(R)-pantothenate biosynthesis in Legionella septentrionalis

Class: Cofactor biosynthesis. Proteins placed by automatic annotation (unreviewed entries).

Sub-pathway: (R)-pantoate from 3-methyl-2-oxobutanoate
Step 1 of 2: 3-methyl-2-oxobutanoate hydroxymethyltransferase (EC 2.1.2.11). Genes: panB (EKM59_02085, A0A3S0WSV6)
  (6R)-5,10-methylene-5,6,7,8-tetrahydrofolate + 3-methyl-2-oxobutanoate + H2O = 2-dehydropantoate + (6S)-5,6,7,8-tetrahydrofolate [RHEA:11824]

Sub-pathway: (R)-pantothenate from (R)-pantoate and beta-alanine
Step 1 of 1: pantoate--beta-alanine ligase (AMP-forming) (EC 6.3.2.1). Genes: panC (EKM59_02090, A0A3S0VBP0)
  (R)-pantoate + beta-alanine + ATP = (R)-pantothenate + AMP + diphosphate + H(+) [RHEA:10912]
